# Fructose and mannose metabolism - Rossellomorea aquimaris
KEGG pathway raz00051
Organism: Rossellomorea aquimaris (Prokaryotes > Bacteria > Bacilli > Rossellomorea)
Derived from the reference map by orthology, which does not show that the pathway is active here.
Class: Metabolism > Carbohydrate metabolism

GDP-Man biosynthesis, Fru-6P => GDP-Man (module M01000, partly present):
1) D-Fructose 6-phosphate <=> D-Mannose 6-phosphate. D-Mannose 6-phosphate <=> D-Fructose 6-phosphate (R00772, EC 5.3.1.8). Catalysed by mannose-6-phosphate isomerase: manA (U9J35_20920); mannose-1-phosphate guanylyltransferase / mannose-6-phosphate isomerase: U9J35_03695.
2) D-Mannose 6-phosphate <=> D-Mannose 1-phosphate. Reaction R01818. No gene is listed for this step.
3) D-Mannose 1-phosphate => GDP-mannose. GTP + D-Mannose 1-phosphate <=> Diphosphate + GDP-mannose (R00885, EC 2.7.7.13). Catalysed by mannose-1-phosphate guanylyltransferase / mannose-6-phosphate isomerase: U9J35_03695.

Further reactions:
* D-Fructose => D-Fructose 6-phosphate. ATP + D-Fructose <=> ADP + D-Fructose 6-phosphate (R00760, EC 2.7.1.4). Catalysed by fructokinase: U9J35_04315, U9J35_18565, U9J35_20860.
* D-Fructose 6-phosphate => D-Fructose 1,6-bisphosphate. ATP + D-Fructose 6-phosphate <=> ADP + D-Fructose 1,6-bisphosphate (R00756, EC 2.7.1.11). Catalysed by 6-phosphofructokinase 1: pfkA (U9J35_16715).
* D-Fructose 1,6-bisphosphate => D-Fructose 6-phosphate. D-Fructose 1,6-bisphosphate + H2O <=> D-Fructose 6-phosphate + Orthophosphate (R00762, EC 3.1.3.11). Catalysed by fructose-1,6-bisphosphatase II: glpX (U9J35_21750).
* D-Fructose 1,6-bisphosphate <=> D-Glyceraldehyde 3-phosphate. D-Fructose 1,6-bisphosphate <=> Glycerone phosphate + D-Glyceraldehyde 3-phosphate (R01068, EC 4.1.2.13). Catalysed by fructose-bisphosphate aldolase, class II: fdaB (U9J35_21765).
* D-Glyceraldehyde 3-phosphate <=> Glycerone phosphate (R01015, EC 5.3.1.1). Catalysed by triosephosphate isomerase (TIM): tpiA (U9J35_19660).
* D-Fructose 1-phosphate <=> Glycerone phosphate + D-Glyceraldehyde (R02568, EC 4.1.2.13). Catalysed by fructose-bisphosphate aldolase, class II: fdaB.
* D-Fructose 1-phosphate => D-Fructose 1,6-bisphosphate. ATP + D-Fructose 1-phosphate <=> ADP + D-Fructose 1,6-bisphosphate (R13203, EC 2.7.1.56). Catalysed by 1-phosphofructokinase: pfkB (U9J35_18475).
* D-Fructose => D-Fructose 1-phosphate. Protein N(pi)-phospho-L-histidine + D-Fructose <=> Protein histidine + D-Fructose 1-phosphate (R03232, EC 2.7.1.202). Catalysed by fructose PTS system EIIBC or EIIC component: U9J35_18470, U9J35_20850.
* Fructan => D-Fructose. Fructan(n+1) + H2O <=> D-Fructose + Fructan(n) (R00879, EC 3.2.1.80). Catalysed by fructan beta-fructosidase: U9J35_04310.
* D-Allose 6-phosphate <=> D-Allulose 6-phosphate (R09030, EC 5.3.1.6). Catalysed by ribose 5-phosphate isomerase B: rpiB (U9J35_21685).
* D-Mannitol 1-phosphate <=> D-Fructose 6-phosphate. D-Mannitol 1-phosphate + NAD+ <=> D-Fructose 6-phosphate + NADH + H+ (R00758, EC 1.1.1.17). Catalysed by mannitol-1-phosphate 5-dehydrogenase: U9J35_05590.
* Mannitol => D-Mannitol 1-phosphate. Protein N(pi)-phospho-L-histidine + Mannitol <=> Protein histidine + D-Mannitol 1-phosphate (R02704, EC 2.7.1.197). Catalysed by mannitol PTS system EIICBA or EIICB component: U9J35_05580.
